Nitrogen metabolism in Nocardia crassostreae NBRC 100342
Subsystem of EMBL GEMs Nocardia crassostreae NBRC 100342, a genome-scale metabolic model of Nocardia crassostreae NBRC 100342. It holds 9 reactions and 9 genes.
The model file names no subsystems; reactions are grouped by the subsystem or pathway that their identifiers have in BiGG, VMH, KEGG or MetaCyc, so a group may be only a fragment of its pathway.

1. Allantoinase (ALLTN), EC 3.5.2.5
   Allantoin + H2O => Allantoate + H+  (cytosol)
   Genes: WP_067546542.1

2. Cyanate aminohydrolase (CYNTAH), EC 4.2.1.104
   Cyanate + 3 H+ + Bicarbonate => 2 CO2 + Ammonium  (cytosol)
   Genes: WP_067540265.1

3. Carboxylic acid dissociation (H2CO3D)
   CO2 + H2O <=> Carbonic acid  (cytosol)
   Genes: WP_067531439.1 or WP_084529510.1

4. Nitric oxide dioxygenase (NODOx), EC 1.14.12.17
   NADH + 2 Nitric oxide + 2 O2 => H+ + NAD+ + 2 Nitrate  (cytosol)
   Genes: WP_067548448.1

5. Nitric oxide dioxygenase (NODOy), EC 1.14.12.17
   NADPH + 2 Nitric oxide + 2 O2 => H+ + NADP+ + 2 Nitrate  (cytosol)
   Genes: WP_067548448.1

6. Nitric Oxide reductase (cytochrome b) periplasmic (NORZpp)
   Menaquinol 8 [cytosol] + 2 Nitric oxide [periplasm] => Menaquinone 8 [cytosol] + H2O [periplasm] + Nitrous oxide [periplasm]
   Genes: WP_067546944.1

7. Nitrite reductase (NADH) (NTRIRx)
   4 H+ + 3 NADH + Nitrite => H2O + 3 NAD+ + Ammonium hydroxide  (cytosol)
   Genes: WP_067534967.1 and WP_067534970.1 and WP_084529580.1

8. Nitrite reductase (NADPH) (NTRIRy), EC 1.7.1.4
   4 H+ + 3 NADPH + Nitrite => H2O + 3 NADP+ + Ammonium hydroxide  (cytosol)
   Genes: WP_067534967.1 and WP_067534970.1 and WP_084529580.1

9. Ureidoglycolate hydrolase (UGLYCH), EC 3.5.3.19
   2 H+ + H2O + (-)-Ureidoglycolate => CO2 + Glyoxylate + 2 Ammonium  (cytosol)

Genes: WP_067546542.1, WP_067540265.1, WP_067531439.1, WP_084529510.1, WP_067548448.1, WP_067546944.1, WP_067534967.1, WP_067534970.1, WP_084529580.1